EMBL GEMs Arthrobacter alpinus ERGS4 06: Cofactor and Prosthetic Group Biosynthesis
Organism: Arthrobacter alpinus ERGS4 06
93 reactions and 84 genes.
The model file names no subsystems; reactions are grouped by the subsystem or pathway that their identifiers have in BiGG, VMH, KEGG or MetaCyc, so a group may be only a fragment of its pathway.

reaction | equation | compartment | EC | gene rule | PMID
ADCL: 4-aminobenzoate synthase | 4-amino-4-deoxychorismate => 4-Aminobenzoate + H+ + Pyruvate | cytosol | 4.1.3.38 | WP_082634221.1 | -
DHPS2: Dihydropteroate synthase | 4-Aminobenzoate + 6-hydroxymethyl-dihydropterin pyrophosphate => Dihydropteroate + Diphosphate | cytosol | 2.5.1.15 | WP_062286301.1 or WP_082634137.1 | -
DHFS: Dihydrofolate synthase | ATP + Dihydropteroate + L-Glutamate => ADP + 7,8-Dihydrofolate + H+ + Phosphate | cytosol | 6.3.2.17 | WP_062286301.1 or WP_062288222.1 | -
DHFR: Dihydrofolate reductase | 7,8-Dihydrofolate + H+ + Nicotinamide adenine dinucleotide phosphate - reduced <=> Nicotinamide adenine dinucleotide phosphate + 5,6,7,8-Tetrahydrofolate | cytosol | 1.5.1.3 | WP_062286598.1 | -
DXPS: 1-deoxy-D-xylulose 5-phosphate synthase | Glyceraldehyde 3-phosphate + H+ + Pyruvate => CO2 + 1-deoxy-D-xylulose 5-phosphate | cytosol | 2.2.1.7 | WP_062290065.1 | -
DXPRIi: 1-deoxy-D-xylulose reductoisomerase | 1-deoxy-D-xylulose 5-phosphate + H+ + Nicotinamide adenine dinucleotide phosphate - reduced => 2-C-methyl-D-erythritol 4-phosphate + Nicotinamide adenine dinucleotide phosphate | cytosol | 1.1.1.267 | - | -
MEPCT: 2-C-methyl-D-erythritol 4-phosphate cytidylyltransferase | 2-C-methyl-D-erythritol 4-phosphate + CTP + H+ => 4-(cytidine 5'-diphospho)-2-C-methyl-D-erythritol + Diphosphate | cytosol | 2.7.7.60 | WP_062285383.1 | -
CDPMEK: 4-(cytidine 5'-diphospho)-2-C-methyl-D-erythritol kinase | 4-(cytidine 5'-diphospho)-2-C-methyl-D-erythritol + ATP => 2-phospho-4-(cytidine 5'-diphospho)-2-C-methyl-D-erythritol + ADP + H+ | cytosol | 2.7.1.148 | WP_082634398.1 | -
MECDPS: 2-C-methyl-D-erythritol 2,4-cyclodiphosphate synthase | 2-phospho-4-(cytidine 5'-diphospho)-2-C-methyl-D-erythritol => 2-C-methyl-D-erythritol 2,4-cyclodiphosphate + CMP | cytosol | 4.6.1.12 | WP_062285381.1 | -
MECDPDH2: 2C-methyl-D-erythritol 2,4 cyclodiphosphate dehydratase | 2-C-methyl-D-erythritol 2,4-cyclodiphosphate + Nicotinamide adenine dinucleotide - reduced => 1-hydroxy-2-methyl-2-(E)-butenyl 4-diphosphate + H2O + Nicotinamide adenine dinucleotide | cytosol | - | WP_062290751.1 | -
DMPPS: 1-hydroxy-2-methyl-2-(E)-butenyl 4-diphosphate reductase (dmpp) | H+ + 1-hydroxy-2-methyl-2-(E)-butenyl 4-diphosphate + Nicotinamide adenine dinucleotide - reduced => Dimethylallyl diphosphate + H2O + Nicotinamide adenine dinucleotide | cytosol | 1.17.1.2 | WP_062293069.1 or WP_062293449.1 | -
DMATT: Dimethylallyltranstransferase | Dimethylallyl diphosphate + Isopentenyl diphosphate => Geranyl diphosphate + Diphosphate | cytosol | 2.5.1.1 | WP_062286503.1 or WP_062287368.1 or WP_062290256.1 | -
GRTT: Geranyltranstransferase | Geranyl diphosphate + Isopentenyl diphosphate => Farnesyl diphosphate + Diphosphate | cytosol | 2.5.1.10 | WP_062286503.1 or WP_062291508.1 | -
OCTDPS: Octaprenyl pyrophosphate synthase | Farnesyl diphosphate + 5 Isopentenyl diphosphate => All-trans-Octaprenyl diphosphate + 5 Diphosphate | cytosol | 2.5.1.90 | WP_062286503.1 | -
DHNAOT: 1,4-dihydroxy-2-naphthoate octaprenyltransferase | 1,4-Dihydroxy-2-naphthoate + All-trans-Octaprenyl diphosphate => 2-Demethylmenaquinone 8 + CO2 + H+ + Diphosphate | cytosol | - | WP_062286447.1 | -
AMMQT8_2: S-adenosylmethione:2-demethylmenaquinone methyltransferase | 2-Demethylmenaquinone 8 + S-Adenosyl-L-methionine => S-Adenosyl-L-homocysteine + H+ + Menaquinone 8 | cytosol | - | WP_062288399.1 or WP_062291573.1 | -
ASPO4: L-aspartate oxidase | L-Aspartate + Menaquinone 8 => H+ + Iminoaspartate + Menaquinol 8 | cytosol | - | WP_062287266.1 | -
QULNS: Quinolinate synthase | Dihydroxyacetone phosphate + Iminoaspartate => 2 H2O + Phosphate + Quinolinate | cytosol | 2.5.1.72 | WP_062287263.1 | -
NNDPR: Nicotinate-nucleotide diphosphorylase (carboxylating) | 2 H+ + 5-Phospho-alpha-D-ribose 1-diphosphate + Quinolinate => CO2 + Nicotinate D-ribonucleotide + Diphosphate | cytosol | 2.4.2.19 | WP_062287269.1 | -
DHNAOT4: 1,4-dihydroxy-2-naphthoate octaprenyltransferase | 1,4-Dihydroxy-2-naphthoate + H+ + All-trans-Octaprenyl diphosphate => 2-Demethylmenaquinol 8 + CO2 + Diphosphate | cytosol | 2.5.1.74 | - | -
AMMQLT8: S-adenosylmethione:2-demthylmenaquinole methyltransferase (menaquinone 8) | 2-Demethylmenaquinol 8 + S-Adenosyl-L-methionine => S-Adenosyl-L-homocysteine + H+ + Menaquinol 8 | cytosol | 2.1.1.163 | WP_062285823.1 | -
IPDDI: Isopentenyl-diphosphate D-isomerase | Isopentenyl diphosphate <=> Dimethylallyl diphosphate | cytosol | 5.3.3.2 | WP_062291834.1 | -
IPDPS: 1-hydroxy-2-methyl-2-(E)-butenyl 4-diphosphate reductase (ipdp) | H+ + 1-hydroxy-2-methyl-2-(E)-butenyl 4-diphosphate + Nicotinamide adenine dinucleotide - reduced => H2O + Isopentenyl diphosphate + Nicotinamide adenine dinucleotide | cytosol | 1.17.1.2 | WP_062293069.1 or WP_062293449.1 | -
THZPSN: Thiazole phosphate synthesis | ATP + L-Cysteine + 1-deoxy-D-xylulose 5-phosphate + L-Tyrosine => 4-Methyl-5-(2-phosphoethyl)-thiazole + L-Alanine + AMP + CO2 + H+ + H2O + Diphosphate + 4-Hydroxy-benzyl alcohol | cytosol | - | WP_062286837.1 or WP_062293120.1 | -
TMPPP: Thiamine-phosphate diphosphorylase | 2-Methyl-4-amino-5-hydroxymethylpyrimidine diphosphate + 4-Methyl-5-(2-phosphoethyl)-thiazole + H+ => Diphosphate + Thiamin monophosphate | cytosol | 2.5.1.3 | WP_062293117.1 | -
TMPK: Thiamine-phosphate kinase | ATP + Thiamin monophosphate => ADP + Thiamine diphosphate | cytosol | 2.7.4.16 | WP_062287501.1 | -
OXGDC2: 2-oxoglutarate decarboxylase | 2-Oxoglutarate + H+ + Thiamine diphosphate => CO2 + Succinate semialdehyde-thiamin diphosphate anion | cytosol | 4.1.1.71 | WP_062286498.1 | -
SHCHCS2: 2-succinyl-6-hydroxy-2,4-cyclohexadiene 1-carboxylate synthase | Isochorismate + Succinate semialdehyde-thiamin diphosphate anion => 2-Succinyl-6-hydroxy-2,4-cyclohexadiene-1-carboxylate + Pyruvate + Thiamine diphosphate | cytosol | - | WP_062286498.1 | -
SUCBZS: O-succinylbenzoate-CoA synthase | 2-Succinyl-6-hydroxy-2,4-cyclohexadiene-1-carboxylate => H2O + O-Succinylbenzoate | cytosol | 4.2.1.113 | WP_062286495.1 | -
SUCBZL: O-succinylbenzoate-CoA ligase | ATP + Coenzyme A + O-Succinylbenzoate => AMP + Diphosphate + O-Succinylbenzoyl-CoA | cytosol | 6.2.1.26 | WP_062286448.1 | -
DHNCOAS: 1,4-dihydroxy-2-napthoyl-CoA synthase | H+ + O-Succinylbenzoyl-CoA => 1,4-dihydroxy-2-napthoyl-CoA + H2O | cytosol | - | WP_062289405.1 | -
DHNCOAT: 1,4-dihydroxy-2-napthoyl-CoA thioesterase | 1,4-dihydroxy-2-napthoyl-CoA + H2O => Coenzyme A + 1,4-Dihydroxy-2-naphthoate + H+ | cytosol | - | - | -
NPHS: Naphthoate synthase | O-Succinylbenzoyl-CoA => Coenzyme A + 1,4-Dihydroxy-2-naphthoate | cytosol | 4.1.3.36 | WP_062286449.1 or WP_062289405.1 | -
AMPMS2: 4-amino-2-methyl-5-phosphomethylpyrimidine synthetase | 5-amino-1-(5-phospho-D-ribosyl)imidazole + H2O + Nicotinamide adenine dinucleotide => 4-Amino-2-methyl-5-phosphomethylpyrimidine + 2 Formate + 3 H+ + Nicotinamide adenine dinucleotide - reduced | cytosol | - | - | -
PMPK: Phosphomethylpyrimidine kinase | 4-Amino-2-methyl-5-phosphomethylpyrimidine + ATP => 2-Methyl-4-amino-5-hydroxymethylpyrimidine diphosphate + ADP | cytosol | 2.7.4.7 | WP_062286331.1 or WP_062288231.1 | -
ASP1DC: Aspartate 1-decarboxylase | L-Aspartate + H+ => Beta-Alanine + CO2 | cytosol | 4.1.1.15 | WP_062285935.1 | -
PANTS: Pantothenate synthase | Beta-Alanine + ATP + (R)-Pantoate => AMP + H+ + (R)-Pantothenate + Diphosphate | cytosol | 6.3.2.1 | WP_062292844.1 | -
PNTK: Pantothenate kinase | ATP + (R)-Pantothenate => D-4'-Phosphopantothenate + ADP + H+ | cytosol | 2.7.1.33 | WP_062286663.1 | -
PPNCL2: Phosphopantothenate-cysteine ligase | D-4'-Phosphopantothenate + CTP + L-Cysteine => N-((R)-4-Phosphopantothenoyl)-L-cysteine + CMP + H+ + Diphosphate | cytosol | 6.3.2.5 | WP_062293416.1 | -
PPCDC: Phosphopantothenoylcysteine decarboxylase | N-((R)-4-Phosphopantothenoyl)-L-cysteine + H+ => CO2 + Pantetheine 4'-phosphate | cytosol | 4.1.1.36 | WP_062293416.1 | -
PTPATi: Pantetheine-phosphate adenylyltransferase | ATP + H+ + Pantetheine 4'-phosphate => Dephospho-CoA + Diphosphate | cytosol | 2.7.7.3 | WP_062287521.1 | -
DPCOAK: Dephospho-CoA kinase | ATP + Dephospho-CoA => ADP + Coenzyme A + H+ | cytosol | 2.7.1.24 | WP_082634525.1 | -
ASPO3: L-aspartate oxidase | L-Aspartate + Ubiquinone-8 => H+ + Iminoaspartate + Ubiquinol-8 | cytosol | - | WP_062287266.1 | -
ASPO5: L-aspartate oxidase | L-Aspartate + Fumarate => H+ + Iminoaspartate + Succinate | cytosol | 1.5.99 | WP_062287266.1 | -
ASPO6: L-aspartate oxidase | L-Aspartate + O2 => H+ + Hydrogen peroxide + Iminoaspartate | cytosol | 1.4.3.16 | WP_062287266.1 | -
BTS3r: Biotin synthase | Dethiobiotin + 2 Sulfur <=> Biotin + Hydrogen sulfide | cytosol | 2.8.1.6 | WP_062292179.1 | -
DB4PS: 3,4-Dihydroxy-2-butanone-4-phosphate synthase | D-Ribulose 5-phosphate => 3,4-dihydroxy-2-butanone 4-phosphate + Formate + H+ | cytosol | 4.1.99.12 | WP_062289980.1 | -
RBFSa: Riboflavin synthase | 4-(1-D-Ribitylamino)-5-aminouracil + 3,4-dihydroxy-2-butanone 4-phosphate => 6,7-Dimethyl-8-(1-D-ribityl)lumazine + 2 H2O + Phosphate | cytosol | 2.5.1.78 | WP_062289977.1 and WP_062289987.1 | -
RBFSb: Riboflavin synthase | 2 6,7-Dimethyl-8-(1-D-ribityl)lumazine => 4-(1-D-Ribitylamino)-5-aminouracil + Riboflavin | cytosol | 2.5.1.9 | WP_062289987.1 or (WP_062289977.1 and WP_062289987.1) | -
RBFK: Riboflavin kinase | ATP + Riboflavin => ADP + FMN + H+ | cytosol | 2.7.1.26 | WP_062290698.1 or WP_082634249.1 | -
FMNAT: FMN adenylyltransferase | ATP + FMN + H+ => Flavin adenine dinucleotide oxidized + Diphosphate | cytosol | 2.7.7.2 | WP_062290698.1 | -
FMNRx: FMN reductase | FMN + H+ + Nicotinamide adenine dinucleotide - reduced => Reduced FMN + Nicotinamide adenine dinucleotide | cytosol | 1.5.1.42 | WP_062291871.1 or WP_062293583.1 | -
FMNRx2: FMN reductase | FMN + H+ + Nicotinamide adenine dinucleotide phosphate - reduced => Reduced FMN + Nicotinamide adenine dinucleotide phosphate | cytosol | 1.5.1.39 | WP_062291871.1 | -
GDPDPK: GDP diphosphokinase | ATP + GDP => AMP + H+ + Guanosine 3',5'-bis(diphosphate) | cytosol | 2.7.6.5 | - | -
PPGPPDP: Guanosine-3',5'-bis(diphosphate) 3'-diphosphatase | H2O + Guanosine 3',5'-bis(diphosphate) => GDP + Diphosphate | cytosol | 3.1.7.2 | WP_082634568.1 | -
GTHOr: Glutathione oxidoreductase | Oxidized glutathione + H+ + Nicotinamide adenine dinucleotide phosphate - reduced <=> 2 Reduced glutathione + Nicotinamide adenine dinucleotide phosphate | cytosol | 1.8.1.7 | WP_062289436.1 | -
GTPCI: GTP cyclohydrolase I | GTP + H2O => 2-Amino-4-hydroxy-6-(erythro-1,2,3-trihydroxypropyl)dihydropteridine triphosphate + Formate + H+ | cytosol | 3.5.4.16 | WP_082634138.1 or WP_082634478.1 | -
DNTPPA: Dihydroneopterin triphosphate pyrophosphatase | 2-Amino-4-hydroxy-6-(erythro-1,2,3-trihydroxypropyl)dihydropteridine triphosphate + H2O => Dihydroneopterin monophosphate + H+ + Diphosphate | cytosol | 3.6.1.67 | WP_082633912.1 | -
DNMPPA: Dihydroneopterin monophosphate dephosphorylase | Dihydroneopterin monophosphate + H2O => Dihydroneopterin + Phosphate | cytosol | 3.6.1.- | WP_062286828.1 or WP_082633912.1 | -
DHNPA2r: Dihydroneopterin aldolase reversible | Dihydroneopterin <=> 6-hydroxymethyl dihydropterin + Glycolaldehyde | cytosol | 4.1.2.25 | WP_062286302.1 | -
HPPK2: 6-hydroxymethyl-dihydropterin pyrophosphokinase | 6-hydroxymethyl dihydropterin + ATP => 6-hydroxymethyl-dihydropterin pyrophosphate + AMP + H+ | cytosol | 2.7.6.3 | WP_062286303.1 | -
GTPCII2: GTP cyclohydrolase II (25drapp) | GTP + 3 H2O => 2,5-Diamino-6-(ribosylamino)-4-(3H)-pyrimidinone 5'-phosphate + Formate + 2 H+ + Diphosphate | cytosol | 3.5.4.25 | - | -
DHPPDA2: Diaminohydroxyphosphoribosylaminopryrimidine deaminase (25drapp) | 2,5-Diamino-6-(ribosylamino)-4-(3H)-pyrimidinone 5'-phosphate + H+ + H2O => 5-Amino-6-(5'-phosphoribosylamino)uracil + Ammonium | cytosol | 3.5.4.26 | WP_062289991.1 | -
APRAUR: 5-amino-6-(5-phosphoribosylamino)uracil reductase | 5-Amino-6-(5'-phosphoribosylamino)uracil + H+ + Nicotinamide adenine dinucleotide phosphate - reduced => 5-Amino-6-(5'-phosphoribitylamino)uracil + Nicotinamide adenine dinucleotide phosphate | cytosol | 1.1.1.193 | WP_062286892.1 | -
PMDPHT: Pyrimidine phosphatase | 5-Amino-6-(5'-phosphoribitylamino)uracil + H2O => 4-(1-D-Ribitylamino)-5-aminouracil + Phosphate | cytosol | 3.1.3.- | - | -
GTPDPK: GTP diphosphokinase | ATP + GTP => AMP + Guanosine 3'-diphosphate 5'-triphosphate + H+ | cytosol | 2.7.6.5 | WP_082634219.1 or WP_082634331.1 | -
GDPTPDP: Guanosine 3'-diphosphate 5'-triphosphate 3'-diphosphatase | Guanosine 3'-diphosphate 5'-triphosphate + H2O => GTP + Diphosphate | cytosol | 3.1.7.2 | WP_082634568.1 | -
HMPK1: Hydroxymethylpyrimidine kinase (ATP) | 4-Amino-5-hydroxymethyl-2-methylpyrimidine + ATP => 4-Amino-2-methyl-5-phosphomethylpyrimidine + ADP + H+ | cytosol | 2.7.1.49 | WP_062286331.1 or WP_062288231.1 | -
ICHORS: Isochorismate synthase | Chorismate <=> Isochorismate | cytosol | 5.4.4.2 | WP_082634069.1 | -
MOHMT: 3-methyl-2-oxobutanoate hydroxymethyltransferase | 3-Methyl-2-oxobutanoate + H2O + 5,10-Methylenetetrahydrofolate => 2-Dehydropantoate + 5,6,7,8-Tetrahydrofolate | cytosol | 2.1.2.11 | WP_062290183.1 | -
DPR: 2-dehydropantoate 2-reductase | 2-Dehydropantoate + H+ + Nicotinamide adenine dinucleotide phosphate - reduced => Nicotinamide adenine dinucleotide phosphate + (R)-Pantoate | cytosol | 1.1.1.169 | WP_062285598.1 or WP_062287326.1 | -
NADDP: NAD diphosphatase | H2O + Nicotinamide adenine dinucleotide => AMP + 2 H+ + NMN | cytosol | 3.6.1.9 | WP_062291076.1 or WP_082634123.1 | -
NADS1: NAD synthase (nh3) | ATP + Deamino-NAD+ + Ammonium => AMP + H+ + Nicotinamide adenine dinucleotide + Diphosphate | cytosol | 6.3.1.5 | WP_062286376.1 | -
NNAM: Nicotinamidase | H2O + Nicotinamide => Nicotinate + Ammonium | cytosol | 3.5.1.19 | WP_062287207.1 or WP_062288991.1 | -
RNMK: Ribosylnicotinamide kinase | ATP + N Ribosylnicotinamide C11H15N2O5 => ADP + H+ + NMN | cytosol | 2.7.1.22 | WP_082634415.1 | -
4HTHRK: 4-Hydroxy-L-threonine kinase | 4-Hydroxy-L-threonine + ATP => ADP + H+ + O-Phospho-4-hydroxy-L-threonine | cytosol | 2.7.1 | - | -
4HTHRS: 4-Hydroxy-L-threonine synthase | H2O + O-Phospho-4-hydroxy-L-threonine => 4-Hydroxy-L-threonine + Phosphate | cytosol | 4.2.3.1 | WP_062287134.1 | -
CPPPGO: Coproporphyrinogen oxidase (O2 required) | Coproporphyrinogen III + 2 H+ + O2 => 2 CO2 + 2 H2O + Protoporphyrinogen IX | cytosol | 1.3.3.3 | WP_062288504.1 | -
PPPGO: Protoporphyrinogen oxidase (aerobic) | 1.5 O2 + Protoporphyrinogen IX => 3 H2O + Protoporphyrin | cytosol | 1.3.3.4 | WP_062286846.1 or WP_082634154.1 | -
FCLT: Ferrochelatase | Fe2+ + Protoporphyrin => 2 H+ + Protoheme | cytosol | 4.99.1.1 | WP_062286848.1 | -
G1SAT: Glutamate-1-semialdehyde aminotransferase | L-Glutamate 1-semialdehyde <=> 5-Amino-4-oxopentanoate | cytosol | 5.4.3.8 | WP_062286851.1 | -
PPBNGS: Porphobilinogen synthase | 2 5-Amino-4-oxopentanoate => H+ + 2 H2O + Porphobilinogen | cytosol | 4.2.1.24 | WP_062286850.1 | -
HMBS: Hydroxymethylbilane synthase | H2O + 4 Porphobilinogen => Hydroxymethylbilane + 4 Ammonium | cytosol | 4.3.1.8 | WP_082634119.1 | -
UPP3S: Uroporphyrinogen-III synthase | Hydroxymethylbilane => H2O + Uroporphyrinogen III | cytosol | 4.2.1.75 | WP_062286849.1 | -
UPP3MT: Uroporphyrinogen methyltransferase | 2 S-Adenosyl-L-methionine + Uroporphyrinogen III => 2 S-Adenosyl-L-homocysteine + Dihydrosirohydrochlorin + H+ | cytosol | 2.1.1.107 | WP_062286519.1 | -
SHCHD2: Sirohydrochlorin dehydrogenase (NAD) | Dihydrosirohydrochlorin + Nicotinamide adenine dinucleotide => H+ + Nicotinamide adenine dinucleotide - reduced + Sirohydrochlorin | cytosol | 1.3.1.76 | WP_062286519.1 | -
SHCHF: Sirohydrochlorin ferrochelatase | Fe2+ + Sirohydrochlorin => 3 H+ + Siroheme | cytosol | 4.99.1.4 | WP_062286519.1 | -
SHCHD3 | Dihydrosirohydrochlorin + Nicotinamide adenine dinucleotide => H+ + Nicotinamide adenine dinucleotide - reduced + Sirohydrochlorin 2 | cytosol | - | WP_062286519.1 | -
UPPDC1: Uroporphyrinogen decarboxylase (uroporphyrinogen III) | 4 H+ + Uroporphyrinogen III => 4 CO2 + Coproporphyrinogen III | cytosol | 4.1.1.37 | WP_062286845.1 | -
GLUTRR: Glutamyl-tRNA reductase | L-Glutamyl-tRNA(Glu) + H+ + Nicotinamide adenine dinucleotide phosphate - reduced => L-Glutamate 1-semialdehyde + Nicotinamide adenine dinucleotide phosphate + TRNA (Glu) | cytosol | 1.2.1.70 | WP_082634498.1 | -
GLUTRS: Glutamyl-tRNA synthetase | ATP + L-Glutamate + TRNA (Glu) => AMP + L-Glutamyl-tRNA(Glu) + Diphosphate | cytosol | 6.1.1.24 | - | -
HYPOE: Hypothetical enyme | H2O + Pyridoxamine 5'-phosphate => Phosphate + Pyridoxamine | cytosol | 3.1.3.74 | WP_062286385.1 | -
PYDAMK: Pyridoxamine kinase | ATP + Pyridoxamine => ADP + H+ + Pyridoxamine 5'-phosphate | cytosol | 2.7.1.35 | - | -